1871336.13 (emmamglass/ProbioticsAndWomensHealth): Pyruvate metabolism
Organism: Criibacterium bergeronii
6 reactions and 12 genes.
The model file names no subsystems; reactions are grouped by the subsystem or pathway that their identifiers have in BiGG, VMH, KEGG or MetaCyc, so a group may be only a fragment of its pathway.
The model names genes by KEGG entries, such as cce:Ccel_1035. These are probably homologs, not this organism's own genes.

- (R)-S-Lactoylglutathione ⇌ GSH + 2-Oxopropanal in the cytosol. (R)-S-Lactoylglutathione methylglyoxal-lyase (isomerizing) (EC 4.4.1.5), encoded by cce:Ccel_1035 or cso:CLS_11100.
- H2O + (R)-S-Lactoylglutathione ⇌ D-Lactate + GSH + H+ in the cytosol. Glyoxalase Ii (EC 3.1.2.6), encoded by psor:RSJ16_15395 or gha:NCTC10459_00210 or aman:B6F84_12130 or haxi:HAALTHF_35130n or dji:CH75_05845.
- Propionate + Acetyl-CoA ⇌ Propionyl-CoA + Acetate in the cytosol. Acetyl-CoA:propanoate CoA-transferase (EC 2.8.3.1), encoded by cfm:BJL90_20665.
- NTP + Pyruvate ⇌ NDP + Phosphoenolpyruvate + H+ in the cytosol. NTP:pyruvate O2-phosphotransferase (EC 2.7.1.40), encoded by psor:RSJ16_01715 or cst:CLOST_1647.
- H2O + ATP + Pyruvate → Phosphate + AMP + Phosphoenolpyruvate + 3 H+ in the cytosol. ATP:pyruvate, water phosphotransferase (EC 2.7.9.2), encoded by metf:CFE53_04385.
- ATP + Phosphate + Pyruvate → PPi + AMP + Phosphoenolpyruvate + 2 H+ in the cytosol. Ppdk (EC 2.7.9.1), encoded by cst:CLOST_1767.

Genes: cce:Ccel_1035, cso:CLS_11100, psor:RSJ16_15395, gha:NCTC10459_00210, aman:B6F84_12130, haxi:HAALTHF_35130n, dji:CH75_05845, cfm:BJL90_20665, psor:RSJ16_01715, cst:CLOST_1647, metf:CFE53_04385, cst:CLOST_1767